S-adenosylmethioninamine biosynthesis in Chanos chanos

Class: Amine and polyamine biosynthesis. Proteins placed by automatic annotation (unreviewed entries).

Sub-pathway: S-adenosylmethioninamine from S-adenosyl-L-methionine
Step 1 of 1: adenosylmethionine decarboxylase (EC 4.1.1.50). Genes: amd1 (A0A6J2VVY6)
  S-adenosyl-L-methionine + H(+) = S-adenosyl 3-(methylsulfanyl)propylamine + CO2 [RHEA:15981]
